# Folate biosynthesis - Corynebacterium frankenforstense
KEGG pathway cfk00790
Organism: Corynebacterium frankenforstense (Prokaryotes > Bacteria > Actinomycetota > Corynebacterium)
Projected from a reference pathway through KEGG orthologs, so not all of it need apply to this organism.
Class: Metabolism > Metabolism of cofactors and vitamins

## Tetrahydrofolate biosynthesis, GTP => THF (module M00126, partly present)
1) GTP => Formamidopyrimidine nucleoside triphosphate. GTP + H2O <=> Formamidopyrimidine nucleoside triphosphate (R00428, EC 3.5.4.16). Catalysed by GTP cyclohydrolase IA: CFRA_10345.
2) Formamidopyrimidine nucleoside triphosphate => 2,5-Diaminopyrimidine nucleoside triphosphate. Formamidopyrimidine nucleoside triphosphate + H2O <=> 2,5-Diaminopyrimidine nucleoside triphosphate + Formate (R05046, EC 3.5.4.16). Catalysed by GTP cyclohydrolase IA: CFRA_10345.
3) 2,5-Diaminopyrimidine nucleoside triphosphate <=> 2,5-Diamino-6-(5'-triphosphoryl-3',4'-trihydroxy-2'-oxopentyl)-amino-4-oxopyrimidine (R05048, EC 3.5.4.16). Catalysed by GTP cyclohydrolase IA: CFRA_10345.
4) 2,5-Diamino-6-(5'-triphosphoryl-3',4'-trihydroxy-2'-oxopentyl)-amino-4-oxopyrimidine => 7,8-Dihydroneopterin 3'-triphosphate. 7,8-Dihydroneopterin 3'-triphosphate + H2O <=> 2,5-Diamino-6-(5'-triphosphoryl-3',4'-trihydroxy-2'-oxopentyl)-amino-4-oxopyrimidine (R04639, EC 3.5.4.16). Catalysed by GTP cyclohydrolase IA: CFRA_10345.
5) 7,8-Dihydroneopterin 3'-triphosphate => Dihydroneopterin phosphate. Reaction R04638. No gene is listed for this step.
6) Dihydroneopterin phosphate => 7,8-Dihydroneopterin. Reaction R04621. No gene is listed for this step.
- Alternative to steps 5-6: 7,8-Dihydroneopterin 3'-triphosphate => 7,8-Dihydroneopterin. 7,8-Dihydroneopterin 3'-triphosphate + 3 H2O <=> 7,8-Dihydroneopterin + 3 Orthophosphate (R04620, EC 3.1.3.1). Catalysed by alkaline phosphatase: CFRA_07935; alkaline phosphatase D: CFRA_08590.
7) 7,8-Dihydroneopterin => 6-(Hydroxymethyl)-7,8-dihydropterin. Reaction R03504. No gene is listed for this step.
8) 6-(Hydroxymethyl)-7,8-dihydropterin => 6-Hydroxymethyl-7,8-dihydropterin diphosphate. Reaction R03503. No gene is listed for this step.
9) From the product of step 7: 6-(Hydroxymethyl)-7,8-dihydropterin => Dihydropteroate. 6-(Hydroxymethyl)-7,8-dihydropterin + 4-Aminobenzoate <=> Dihydropteroate + H2O (R03066, EC 2.5.1.15). Catalysed by dihydropteroate synthase: CFRA_04425, CFRA_10340.
10) From the product of step 8: 6-Hydroxymethyl-7,8-dihydropterin diphosphate => Dihydropteroate. 6-Hydroxymethyl-7,8-dihydropterin diphosphate + 4-Aminobenzoate <=> Diphosphate + Dihydropteroate (R03067, EC 2.5.1.15). Catalysed by dihydropteroate synthase: CFRA_04425, CFRA_10340.
11) Dihydropteroate => Dihydrofolate. ATP + Dihydropteroate + L-Glutamate <=> ADP + Orthophosphate + Dihydrofolate (R02237, EC 6.3.2.12, 6.3.2.17). Catalysed by dihydrofolate synthase / folylpolyglutamate synthase: CFRA_09080.
12) Dihydrofolate <=> Tetrahydrofolate. Tetrahydrofolate + NAD+ <=> Dihydrofolate + NADH + H+ (R00936, EC 1.5.1.3). Catalysed by dihydrofolate reductase: CFRA_03440. Alternatively: Tetrahydrofolate + NADP+ <=> Dihydrofolate + NADPH + H+ (R00939, EC 1.5.1.3). Catalysed by dihydrofolate reductase: CFRA_03440.

## Molybdenum cofactor biosynthesis, GTP => molybdenum cofactor (module M00880, partly present)
1) GTP => (8S)-3',8-Cyclo-7,8-dihydroguanosine 5'-triphosphate. GTP + S-Adenosyl-L-methionine + Reduced acceptor <=> (8S)-3',8-Cyclo-7,8-dihydroguanosine 5'-triphosphate + 5'-Deoxyadenosine + L-Methionine + Acceptor (R09394, EC 4.1.99.22). Catalysed by GTP 3',8-cyclase: CFRA_07045.
2) (8S)-3',8-Cyclo-7,8-dihydroguanosine 5'-triphosphate => Precursor Z. (8S)-3',8-Cyclo-7,8-dihydroguanosine 5'-triphosphate + H2O <=> Precursor Z + Diphosphate (R11372, EC 4.6.1.17). Catalysed by cyclic pyranopterin monophosphate synthase: CFRA_07055.
3) Precursor Z => Molybdopterin. Precursor Z + 2 Thiocarboxy-[sulfur-carrier protein] <=> Molybdopterin + 2 Sulfur-carrier protein (R09395, EC 2.8.1.12). Catalysed by molybdopterin synthase catalytic subunit: CFRA_04755.
4) Molybdopterin => Adenylated molybdopterin. Reaction R09726. No gene is listed for this step.
5) Adenylated molybdopterin => Molybdoenzyme molybdenum cofactor. Adenylated molybdopterin + Molybdate <=> Molybdoenzyme molybdenum cofactor + AMP + H2O (R09735, EC 2.10.1.1). Catalysed by molybdopterin molybdotransferase: CFRA_03605, CFRA_04745, CFRA_07050.

## Further reactions
- GTP => 2,5-Diamino-6-(5-phospho-D-ribosylamino)pyrimidin-4(3H)-one. GTP + 4 H2O <=> Formate + 2,5-Diamino-6-(5-phospho-D-ribosylamino)pyrimidin-4(3H)-one + 2 Orthophosphate (R00425, EC 3.5.4.25). Catalysed by 3,4-dihydroxy 2-butanone 4-phosphate synthase / GTP cyclohydrolase II: CFRA_05440.
- Dihydrofolate <=> Folate. Dihydrofolate + NAD+ <=> Folate + NADH + H+ (R02235, EC 1.5.1.3). Catalysed by dihydrofolate reductase: CFRA_03440.
- Folate => Tetrahydrofolate. Tetrahydrofolate + 2 NAD+ <=> Folate + 2 NADH + 2 H+ (R00937, EC 1.5.1.3). Catalysed by dihydrofolate reductase: CFRA_03440.
- Tetrahydrofolate <=> THF-L-glutamate. ATP + Tetrahydrofolate + L-Glutamate <=> ADP + Orthophosphate + THF-L-glutamate (R00942, EC 6.3.2.17). Catalysed by dihydrofolate synthase / folylpolyglutamate synthase: CFRA_09080.
- Folate => Tetrahydrofolate. Tetrahydrofolate + 2 NADP+ <=> Folate + 2 NADPH + 2 H+ (R00940, EC 1.5.1.3). Catalysed by dihydrofolate reductase: CFRA_03440.
- Dihydrofolate <=> Folate. Dihydrofolate + NADP+ <=> Folate + NADPH + H+ (R02236, EC 1.5.1.3). Catalysed by dihydrofolate reductase: CFRA_03440.
- 7,8-Dihydrobiopterin => Tetrahydrobiopterin. Tetrahydrobiopterin + NADP+ <=> 7,8-Dihydrobiopterin + NADPH + H+ (R11765, EC 1.5.1.3). Catalysed by dihydrofolate reductase: CFRA_03440.
- 4-Amino-4-deoxychorismate => 4-Aminobenzoate. 4-Amino-4-deoxychorismate <=> 4-Aminobenzoate + Pyruvate (R05553, EC 4.1.3.38). Catalysed by 4-amino-4-deoxychorismate lyase: CFRA_09955.
- THF-polyglutamate <=> THF-polyglutamate. ATP + THF-polyglutamate(n) + L-Glutamate <=> ADP + Orthophosphate + THF-polyglutamate(n+1) (R04241, EC 6.3.2.17). Catalysed by dihydrofolate synthase / folylpolyglutamate synthase: CFRA_09080.

## Other genes on the map
- [EC:3.1.3.1]
